MapMan bin: Nutrient uptake > nitrogen assimilation > aspartate aminotransferase
Species: Solanum lycopersicum
Database: MapMan bin assignment (MapMan store resource 539)
Identifier: 25.1.6
Parent bin: Nutrient uptake > nitrogen assimilation

Genes assigned to this bin (5):
Solyc10g075170, LOC101244094, LOC101260072, LOC101261642, Solyc07g032740
